MapMan bin: RNA processing > RNA homeostasis > Exon Junction complex (EJC) > peripheral components > component RNPS1
Species: Solanum lycopersicum
Database: MapMan bin assignment (MapMan store resource 539)
Identifier: 16.4.5.2.1
Parent bin: RNA processing > RNA homeostasis > Exon Junction complex (EJC) > peripheral components

Genes assigned to this bin (1):
- LOC101257116 (serine/arginine-rich splicing factor SR45)
